One subsystem of AGORA2 Lactobacillus zeae DSM 20178 KCTC 3804, a genome-scale metabolic model of Lactobacillus zeae DSM 20178 KCTC 3804, version 2.01: 111 reactions and 18 genes.
Reactions are grouped by the subsystem they have in other AGORA2 strains.

1. 14-methyl-hexa-decanoyl-ACP[acyl-carrier-protein] transferase, EC 2.3.1.180
   14-methyl-hexa-decanoyl-ACP + CoA ⇌ acyl carrier protein + fa12coa,Anteiso-C17:0 CoA Anteisoheptadecanoyl-CoA  (cytoplasm)
   Genes: FD51_RS09225

2. 2-methylbutanoyl-CoA[acyl-carrier-protein] transferase, EC 2.3.1.180
   2-methylbutanoyl-CoA(4-) + acyl carrier protein ⇌ 2-methylbutanoyl-ACP,2-methylbutyryl-ACP + CoA  (cytoplasm)
   Genes: FD51_RS09225

3. 12-methyl-tetra-decanoyl-ACP[acyl-carrier-protein] transferase, EC 2.3.1.180
   12-methyl-tetra-decanoyl-ACP + CoA ⇌ acyl carrier protein + fa4coa,Anteiso-C15:0 CoA Anteisopentadecanoyl-CoA  (cytoplasm)
   Genes: FD51_RS09225

4. 2-methylpropionyl-CoA[acyl-carrier-protein] transferase, EC 2.3.1.180
   acyl carrier protein + isobutyryl-CoA(4-) ⇌ 2-methylpropionyl-ACP,isobutyryl-ACP + CoA  (cytoplasm)
   Genes: FD51_RS09225

5. 14-methyl-pentadecanoyl-ACP[acyl-carrier-protein] transferase, EC 2.3.1.180
   14-methyl-pentadecanoyl-ACP + CoA ⇌ acyl carrier protein + fa6coa,Iso-C16:0 CoA Isohexadecanoyl-CoA  (cytoplasm)
   Genes: FD51_RS09225

6. 15-methyl-hexa-decanoyl-ACP[acyl-carrier-protein] transferase, EC 2.3.1.180
   15-methyl-hexa-decanoyl-ACP + CoA ⇌ acyl carrier protein + fa11coa, Iso-C17:0 CoA Isoheptadecanoyl-CoA  (cytoplasm)
   Genes: FD51_RS09225

7. 13-methyl-tetra-decanoyl-ACP[acyl-carrier-protein] transferase, EC 2.3.1.180
   13-methyl-tetra-decanoyl-ACP + CoA ⇌ acyl carrier protein + fa3coa,Iso-C15:0 CoA Isopentadecanoyl-CoA  (cytoplasm)
   Genes: FD51_RS09225

8. 12-methyl-tridecanoyl-ACP[acyl-carrier-protein] transferase, EC 2.3.1.180
   12-methyl-tridecanoyl-ACP + CoA ⇌ acyl carrier protein + fa1coa,Iso-C14:0 CoA Isotetradecanoyl-CoA  (cytoplasm)
   Genes: FD51_RS09225

9. 3-methylbutanoyl-CoA[acyl-carrier-protein] transferase, EC 2.3.1.180
   acyl carrier protein + Isovaleryl-CoA ⇌ 3-methylbutanoyl-ACP,isovaleryl-ACP + CoA  (cytoplasm)
   Genes: FD51_RS09225

10. hexadecanoyl-ACP[acyl-carrier-protein] transferase, EC 2.3.1.180
   CoA + Palmitoyl-ACP (n-C16:0ACP) ⇌ acyl carrier protein + Palmitoyl-CoA (n-C16:0CoA)  (cytoplasm)
   Genes: FD51_RS09225

11. stearyl-ACP[acyl-carrier-protein] transferase, EC 2.3.1.180
   CoA + Octadecanoyl-ACP (n-C18:0ACP) ⇌ acyl carrier protein + Stearoyl-CoA (n-C18:0CoA)  (cytoplasm)
   Genes: FD51_RS09225

12. tetradecanoyl-ACP[acyl-carrier-protein] transferase, EC 2.3.1.180
   CoA + Myristoyl-ACP (n-C14:0ACP) ⇌ acyl carrier protein + Tetradecanoyl-CoA (n-C14:0CoA)  (cytoplasm)
   Genes: FD51_RS09225

13. myristoyl-1-acylglycerol-3-phosphate O-acyltransferase, EC 2.3.1.51
   1-tetradecanoyl-sn-glycerol 3-phosphate + Tetradecanoyl-CoA (n-C14:0CoA) → CoA + 1,2-ditetradecanoyl-sn-glycerol 3-phosphate  (cytoplasm)
   Genes: FD51_RS00705

14. CDP-diacylglycerol synthetase (n-C14:0), EC 2.7.7.41
   CTP + H+ + 1,2-ditetradecanoyl-sn-glycerol 3-phosphate → CDP-1,2-ditetradecanoylglycerol + Diphosphate  (cytoplasm)
   Genes: FD51_RS00745

15. Phosphatidylglycerol synthase (n-C14:0), EC 2.7.8.5
   CDP-1,2-ditetradecanoylglycerol + Glycerol 3-phosphate → CMP + H+ + Phosphatidylglycerophosphate (ditetradecanoyl, n-C14:0)  (cytoplasm)
   Genes: FD51_RS04175

16. stearoyl-1-acylglycerol-3-phosphate O-acyltransferase, EC 2.3.1.51
   1-octadecanoyl-sn-glycerol 3-phosphate + Stearoyl-CoA (n-C18:0CoA) → CoA + 1,2-dioctadecanoyl-sn-glycerol 3-phosphate  (cytoplasm)
   Genes: FD51_RS00705

17. CDP-diacylglycerol synthetase (n-C18:0), EC 2.7.7.41
   CTP + H+ + 1,2-dioctadecanoyl-sn-glycerol 3-phosphate → CDP-1,2-dioctadecanoylglycerol + Diphosphate  (cytoplasm)
   Genes: FD51_RS00745

18. Phosphatidylglycerol synthase (n-C18:0), EC 2.7.8.5
   CDP-1,2-dioctadecanoylglycerol + Glycerol 3-phosphate → CMP + H+ + Phosphatidylglycerophosphate (dioctadecanoyl, n-C18:0)  (cytoplasm)
   Genes: FD51_RS04175

19. phosphatidylglycerol phosphate phosphatase (n-C18:0), EC 3.1.3.27
   H2O + Phosphatidylglycerophosphate (dioctadecanoyl, n-C18:0) → Phosphatidylglycerol (dioctadecanoyl, n-C18:0) + phosphate  (cytoplasm)

20. stearoyl-cardiolipin synthase, EC 2.7.8.-
   2 Phosphatidylglycerol (dioctadecanoyl, n-C18:0) ⇌ cardiolipin (tetraoctadecanoyl, n-C18:0) + Glycerol  (cytoplasm)
   Genes: FD51_RS01225 or FD51_RS02155

21. myristoyl-cardiolipin synthase, EC 2.7.8.-
   2 Phosphatidylglycerol (ditetradecanoyl, n-C14:0) ⇌ cardiolipin (tetratetradecanoyl, n-C14:0) + Glycerol  (cytoplasm)
   Genes: FD51_RS01225 or FD51_RS02155

22. palmitoyl-cardiolipin synthase, EC 2.7.8.-
   2 Phosphatidylglycerol (dihexadecanoyl, n-C16:0) ⇌ cardiolipin (tetrahexadecanoyl, n-C16:0) + Glycerol  (cytoplasm)
   Genes: FD51_RS02155 or FD51_RS01225

23. anteisopentadecanoyl-cardiolipin synthase, EC 2.7.8.-
   2 Phosphatidylglycerol (12-methyl-tetradecanoyl, anteiso-C15) ⇌ cardiolipin (12-methyl-tetradecanoyl, anteiso-C15) + Glycerol  (cytoplasm)
   Genes: FD51_RS01225 or FD51_RS02155

24. anteisoheptadecanoyl-cardiolipin synthase, EC 2.7.8.-
   2 Phosphatidylglycerol (14-methyl-hexadecanoyl, anteiso-C17) ⇌ cardiolipin (14-methyl-hexadecanoyl, anteiso-C17) + Glycerol  (cytoplasm)
   Genes: FD51_RS01225 or FD51_RS02155

25. isotetradecanoyl-cardiolipin synthase, EC 2.7.8.-
   2 Phosphatidylglycerol (12-methyltridecanoyl, iso-C14) ⇌ cardiolipin (12-methyl-tridecanoyl, iso-C14) + Glycerol  (cytoplasm)
   Genes: FD51_RS01225 or FD51_RS02155

26. isopentadecanoyl-cardiolipin synthase, EC 2.7.8.-
   2 Phosphatidylglycerol (13-methyltetradecanoyl, iso-C15) ⇌ cardiolipin (13-methyl-tetradecanoyl, iso-C15) + Glycerol  (cytoplasm)
   Genes: FD51_RS02155 or FD51_RS01225

27. isohexadecanoyl-cardiolipin synthase, EC 2.7.8.-
   2 Phosphatidylglycerol (14-methylpentadecanoyl, iso-C16) ⇌ cardiolipin (14-methyl-pentadecanoyl, iso-C16) + Glycerol  (cytoplasm)
   Genes: FD51_RS02155 or FD51_RS01225

28. isoheptadecanoyl-cardiolipin synthase, EC 2.7.8.-
   2 Phosphatidylglycerol (15-methyl-hexadecanoyl, iso-C17) ⇌ cardiolipin (15-methyl-hexadecanoyl, iso-C17) + Glycerol  (cytoplasm)
   Genes: FD51_RS02155 or FD51_RS01225

29. Glycerol dehydrogenase, EC 1.1.1.6
   Glycerol + NAD+ → glycerone + H+ + NADH  (cytoplasm)
   Genes: FD51_RS11390 or FD51_RS03055

30. Glycerol Kinase, EC 2.7.1.30
   ATP + Glycerol → ADP + Glycerol 3-phosphate + H+  (cytoplasm)
   Genes: FD51_RS06370

31. glycerol-3-phosphate acyltransferase (C12:0), EC 2.3.1.15
   Dodecanoyl-ACP (n-C12:0ACP) + Glycerol 3-phosphate → 1-acyl-sn-glycerol 3-phosphate(2-) + acyl carrier protein  (cytoplasm)
   Genes: FD51_RS00580 and FD51_RS01465

32. 1-tetradecanoyl-sn-glycerol 3-phosphate O-acyltransferase (n-C12:0), EC 2.3.1.51
   1-acyl-sn-glycerol 3-phosphate(2-) + Dodecanoyl-ACP (n-C12:0ACP) → acyl carrier protein + 1,2-didodecanoyl-sn-glycerol 3-phosphate  (cytoplasm)
   Genes: FD51_RS00705

33. CDP-diacylglycerol synthetase (n-C12:0), EC 2.7.7.41
   CTP + H+ + 1,2-didodecanoyl-sn-glycerol 3-phosphate → CDP-1,2-didodecanoylglycerol + Diphosphate  (cytoplasm)
   Genes: FD51_RS00745

34. Phosphatidylglycerol synthase (n-C12:0), EC 2.7.8.5
   CDP-1,2-didodecanoylglycerol + Glycerol 3-phosphate → CMP + H+ + Phosphatidylglycerophosphate (didodecanoyl, n-C12:0)  (cytoplasm)
   Genes: FD51_RS04175

35. glycerol-3-phosphate acyltransferase (C14:0), EC 2.3.1.15
   Glycerol 3-phosphate + Myristoyl-ACP (n-C14:0ACP) → 1-tetradecanoyl-sn-glycerol 3-phosphate + acyl carrier protein  (cytoplasm)
   Genes: FD51_RS01465 and FD51_RS00580

36. 1-tetradecanoyl-sn-glycerol 3-phosphate O-acyltransferase (n-C14:0), EC 2.3.1.51
   1-tetradecanoyl-sn-glycerol 3-phosphate + Myristoyl-ACP (n-C14:0ACP) → acyl carrier protein + 1,2-ditetradecanoyl-sn-glycerol 3-phosphate  (cytoplasm)
   Genes: FD51_RS00705

37. glycerol-3-phosphate acyltransferase (C14:1), EC 2.3.1.15
   Glycerol 3-phosphate + cis-tetradec-7-enoyl-[acyl-carrier protein] (n-C14:1) → 1-tetradec-7-enoyl-sn-glycerol 3-phosphate + acyl carrier protein  (cytoplasm)
   Genes: FD51_RS00580 and FD51_RS01465

38. 1-tetradec-7-enoyl-sn-glycerol 3-phosphate O-acyltransferase (n-C14:1), EC 2.3.1.51
   1-tetradec-7-enoyl-sn-glycerol 3-phosphate + cis-tetradec-7-enoyl-[acyl-carrier protein] (n-C14:1) → acyl carrier protein + 1,2-ditetradec-7-enoyl-sn-glycerol 3-phosphate  (cytoplasm)
   Genes: FD51_RS00705

39. CDP-diacylglycerol synthetase (n-C14:1), EC 2.7.7.41
   CTP + H+ + 1,2-ditetradec-7-enoyl-sn-glycerol 3-phosphate → CDP-1,2-ditetradec-7-enoylglycerol + Diphosphate  (cytoplasm)
   Genes: FD51_RS00745

40. Phosphatidylglycerol synthase (n-C14:1), EC 2.7.8.5
   CDP-1,2-ditetradec-7-enoylglycerol + Glycerol 3-phosphate → CMP + H+ + Phosphatidylglycerophosphate (ditetradec-7-enoyl, n-C14:1)  (cytoplasm)
   Genes: FD51_RS04175

41. glycerol-3-phosphate acyltransferase (C16:0), EC 2.3.1.15
   Glycerol 3-phosphate + Palmitoyl-ACP (n-C16:0ACP) → 1-hexadecanoyl-sn-glycerol 3-phosphate + acyl carrier protein  (cytoplasm)
   Genes: FD51_RS00580 and FD51_RS01465

42. palmitoyl-1-acylglycerol-3-phosphate O-acyltransferase, EC 2.3.1.51
   1-hexadecanoyl-sn-glycerol 3-phosphate + Palmitoyl-CoA (n-C16:0CoA) → CoA + 1,2-dihexadecanoyl-sn-glycerol 3-phosphate  (cytoplasm)
   Genes: FD51_RS00705

43. CDP-diacylglycerol synthetase (n-C16:0), EC 2.7.7.41
   CTP + H+ + 1,2-dihexadecanoyl-sn-glycerol 3-phosphate → CDP-1,2-dihexadecanoylglycerol + Diphosphate  (cytoplasm)
   Genes: FD51_RS00745

44. Phosphatidylglycerol synthase (n-C16:0), EC 2.7.8.5
   CDP-1,2-dihexadecanoylglycerol + Glycerol 3-phosphate → CMP + H+ + Phosphatidylglycerophosphate (dihexadecanoyl, n-C16:0)  (cytoplasm)
   Genes: FD51_RS04175

45. 1-hexadecanoyl-sn-glycerol 3-phosphate O-acyltransferase (n-C16:0), EC 2.3.1.51
   1-hexadecanoyl-sn-glycerol 3-phosphate + Palmitoyl-ACP (n-C16:0ACP) → acyl carrier protein + 1,2-dihexadecanoyl-sn-glycerol 3-phosphate  (cytoplasm)
   Genes: FD51_RS00705

46. glycerol-3-phosphate acyltransferase (C16:1), EC 2.3.1.15
   Glycerol 3-phosphate + cis-hexadec-9-enoyl-[acyl-carrier protein] (n-C16:1) → 1-hexadec-9-enoyl-sn-glycerol 3-phosphate + acyl carrier protein  (cytoplasm)
   Genes: FD51_RS01465 and FD51_RS00580

47. 1-hexadec-7-enoyl-sn-glycerol 3-phosphate O-acyltransferase (n-C16:1), EC 2.3.1.51
   1-hexadec-9-enoyl-sn-glycerol 3-phosphate + cis-hexadec-9-enoyl-[acyl-carrier protein] (n-C16:1) → acyl carrier protein + 1,2-dihexadec-9-enoyl-sn-glycerol 3-phosphate  (cytoplasm)
   Genes: FD51_RS00705

48. CDP-diacylglycerol synthetase (n-C16:1), EC 2.7.7.41
   CTP + H+ + 1,2-dihexadec-9-enoyl-sn-glycerol 3-phosphate → CDP-1,2-dihexadec-9-enoylglycerol + Diphosphate  (cytoplasm)
   Genes: FD51_RS00745

49. Phosphatidylglycerol synthase (n-C16:1), EC 2.7.8.5
   CDP-1,2-dihexadec-9-enoylglycerol + Glycerol 3-phosphate → CMP + H+ + Phosphatidylglycerophosphate (dihexadec-9-enoyl, n-C16:1)  (cytoplasm)
   Genes: FD51_RS04175

50. glycerol-3-phosphate acyltransferase (C18:0), EC 2.3.1.15
   Glycerol 3-phosphate + Octadecanoyl-ACP (n-C18:0ACP) → 1-octadecanoyl-sn-glycerol 3-phosphate + acyl carrier protein  (cytoplasm)
   Genes: FD51_RS01465 and FD51_RS00580

51. 1-octadecanoyl-sn-glycerol 3-phosphate O-acyltransferase (n-C18:0), EC 2.3.1.51
   1-octadecanoyl-sn-glycerol 3-phosphate + Octadecanoyl-ACP (n-C18:0ACP) → acyl carrier protein + 1,2-dioctadecanoyl-sn-glycerol 3-phosphate  (cytoplasm)
   Genes: FD51_RS00705

52. glycerol-3-phosphate acyltransferase (C18:1), EC 2.3.1.15
   Glycerol 3-phosphate + cis-octadec-11-enoyl-[acyl-carrier protein] (n-C18:1) → 1-octadec-11-enoyl-sn-glycerol 3-phosphate + acyl carrier protein  (cytoplasm)
   Genes: FD51_RS00580 and FD51_RS01465

53. 1-octadec-7-enoyl-sn-glycerol 3-phosphate O-acyltransferase (n-C18:1), EC 2.3.1.51
   1-octadec-11-enoyl-sn-glycerol 3-phosphate + cis-octadec-11-enoyl-[acyl-carrier protein] (n-C18:1) → acyl carrier protein + 1,2-dioctadec-11-enoyl-sn-glycerol 3-phosphate  (cytoplasm)
   Genes: FD51_RS00705

54. CDP-diacylglycerol synthetase (n-C18:1), EC 2.7.7.41
   CTP + H+ + 1,2-dioctadec-11-enoyl-sn-glycerol 3-phosphate → CDP-1,2-dioctadec-11-enoylglycerol + Diphosphate  (cytoplasm)
   Genes: FD51_RS00745

55. Phosphatidylglycerol synthase (n-C18:1), EC 2.7.8.5
   CDP-1,2-dioctadec-11-enoylglycerol + Glycerol 3-phosphate → CMP + H+ + Phosphatidylglycerophosphate (dioctadec-11-enoyl, n-C18:1)  (cytoplasm)
   Genes: FD51_RS04175

56. anteisopentadecanoyl-glycerol-3-phosphate O-acyltransferase, EC 2.3.1.15
   fa4coa,Anteiso-C15:0 CoA Anteisopentadecanoyl-CoA + Glycerol 3-phosphate + H+ → 1-anteisopentadecanoyl-sn-glycerol 3-phosphate (12-methyl-tetradecanoyl, anteiso-C15) + CoA  (cytoplasm)
   Genes: FD51_RS01465 and FD51_RS00580

57. anteisopentadecanoyl-1-acylglycerol-3-phosphate O-acyltransferase, EC 2.3.1.51
   1-anteisopentadecanoyl-sn-glycerol 3-phosphate (12-methyl-tetradecanoyl, anteiso-C15) + fa4coa,Anteiso-C15:0 CoA Anteisopentadecanoyl-CoA → CoA + H+ + 1,2-dianteisopentadecanoyl-sn-glycerol 3-phosphate (12-methyl-tetradecanoyl, anteiso-C15)  (cytoplasm)
   Genes: FD51_RS00705

58. anteisopentadecanoyl-phosphatidate cytidylyltransferase, EC 2.7.7.41
   CTP + H+ + 1,2-dianteisopentadecanoyl-sn-glycerol 3-phosphate (12-methyl-tetradecanoyl, anteiso-C15) → CDP-1,2-dianteisopentadecanoylglycerol (12-methyl-tetradecanoyl, anteiso-C15) + Diphosphate  (cytoplasm)
   Genes: FD51_RS00745

59. anteisopentadecanoyl-CDPdiacylglycerolsn-glycerol-3-phosphate 3-phosphatidyltransferase, EC 2.7.8.5
   CDP-1,2-dianteisopentadecanoylglycerol (12-methyl-tetradecanoyl, anteiso-C15) + Glycerol 3-phosphate → CMP + H+ + Phosphatidylglycerophosphate (12-methyl-tetradecanoyl, anteiso-C15)  (cytoplasm)
   Genes: FD51_RS04175

60. anteisoheptadecanoyl-glycerol-3-phosphate O-acyltransferase, EC 2.3.1.15
   fa12coa,Anteiso-C17:0 CoA Anteisoheptadecanoyl-CoA + Glycerol 3-phosphate → 1-anteisoheptadecanoyl-sn-glycerol 3-phosphate (14-methyl-hexadecanoyl, anteiso-C17) + CoA  (cytoplasm)
   Genes: FD51_RS00580 and FD51_RS01465

61. anteisoheptadecanoyl-1-acylglycerol-3-phosphate O-acyltransferase, EC 2.3.1.51
   1-anteisoheptadecanoyl-sn-glycerol 3-phosphate (14-methyl-hexadecanoyl, anteiso-C17) + fa12coa,Anteiso-C17:0 CoA Anteisoheptadecanoyl-CoA → CoA + 1,2-dianteisoheptadecanoyl-sn-glycerol 3-phosphate (14-methyl-hexadecanoyl, anteiso-C17)  (cytoplasm)
   Genes: FD51_RS00705

62. anteisoheptadecanoyl-phosphatidate cytidylyltransferase, EC 2.7.7.41
   CTP + H+ + 1,2-dianteisoheptadecanoyl-sn-glycerol 3-phosphate (14-methyl-hexadecanoyl, anteiso-C17) → CDP-1,2-dianteisoheptadecanoylglycerol (14-methyl-hexadecanoyl, anteiso-C17) + Diphosphate  (cytoplasm)
   Genes: FD51_RS00745

63. anteisoheptadecanoyl-CDPdiacylglycerolsn-glycerol-3-phosphate 3-phosphatidyltransferase, EC 2.7.8.5
   CDP-1,2-dianteisoheptadecanoylglycerol (14-methyl-hexadecanoyl, anteiso-C17) + Glycerol 3-phosphate → CMP + H+ + Phosphatidylglycerophosphate (14-methyl-hexadecanoyl, anteiso-C17)  (cytoplasm)
   Genes: FD51_RS04175

64. anteisoheptadecanoyl-Phosphatidylglycerophosphate phosphohydrolase, EC 3.1.3.27
   H2O + Phosphatidylglycerophosphate (14-methyl-hexadecanoyl, anteiso-C17) → Phosphatidylglycerol (14-methyl-hexadecanoyl, anteiso-C17) + phosphate  (cytoplasm)

65. anteisoheptadecanoyl-CDPdiacylglycerol-serine O-phosphatidyltransferase, EC 2.7.8.8
   CDP-1,2-dianteisoheptadecanoylglycerol (14-methyl-hexadecanoyl, anteiso-C17) + L-serine → CMP + H+ + Phosphatidylserine (14-methyl-hexadecanoyl, anteiso-C17)  (cytoplasm)

66. anteisoheptadecanoyl-phosphatidylserine decarboxylase, EC 4.1.1.65
   H+ + Phosphatidylserine (14-methyl-hexadecanoyl, anteiso-C17) → CO2 + Phosphatidylethanolamine (14-methyl-hexadecanoyl, anteiso-C17)  (cytoplasm)

67. isotetradecanoyl-glycerol-3-phosphate O-acyltransferase, EC 2.3.1.15
   Glycerol 3-phosphate + H+ + fa1coa,Iso-C14:0 CoA Isotetradecanoyl-CoA → 1-isotetradecanoyl-sn-glycerol 3-phosphate (12-methyl-tridecanoyl, iso-C14) + CoA  (cytoplasm)
   Genes: FD51_RS00580 and FD51_RS01465

68. isotetradecanoyl-1-acylglycerol-3-phosphate O-acyltransferase, EC 2.3.1.51
   1-isotetradecanoyl-sn-glycerol 3-phosphate (12-methyl-tridecanoyl, iso-C14) + fa1coa,Iso-C14:0 CoA Isotetradecanoyl-CoA → CoA + H+ + 1,2-diisotetradecanoyl-sn-glycerol 3-phosphate (12-methyl-tridecanoyl, iso-C14)  (cytoplasm)
   Genes: FD51_RS00705

69. isotetradecanoyl-phosphatidate cytidylyltransferase, EC 2.7.7.41
   CTP + H+ + 1,2-diisotetradecanoyl-sn-glycerol 3-phosphate (12-methyl-tridecanoyl, iso-C14) → CDP-1,2-diisotetradecanoylglycerol (12-methyl-tridecanoyl, iso-C14) + Diphosphate  (cytoplasm)
   Genes: FD51_RS00745

70. isotetradecanoyl-CDPdiacylglycerolsn-glycerol-3-phosphate 3-phosphatidyltransferase, EC 2.7.8.5
   CDP-1,2-diisotetradecanoylglycerol (12-methyl-tridecanoyl, iso-C14) + Glycerol 3-phosphate → CMP + H+ + Phosphatidylglycerophosphate (12-methyltridecanoyl, iso-C14)  (cytoplasm)
   Genes: FD51_RS04175

71. isopentadecanoyl-glycerol-3-phosphate O-acyltransferase, EC 2.3.1.15
   Glycerol 3-phosphate + H+ + fa3coa,Iso-C15:0 CoA Isopentadecanoyl-CoA → 1-isopentadecanoyl-sn-glycerol 3-phosphate (13-methyl-tetradecanoyl, iso-C15) + CoA  (cytoplasm)
   Genes: FD51_RS01465 and FD51_RS00580

72. isopentadecanoyl-1-acylglycerol-3-phosphate O-acyltransferase, EC 2.3.1.51
   1-isopentadecanoyl-sn-glycerol 3-phosphate (13-methyl-tetradecanoyl, iso-C15) + fa3coa,Iso-C15:0 CoA Isopentadecanoyl-CoA → CoA + H+ + 1,2-diisopentadecanoyl-sn-glycerol 3-phosphate (13-methyl-tetradecanoyl, iso-C15)  (cytoplasm)
   Genes: FD51_RS00705

73. isopentadecanoyl-phosphatidate cytidylyltransferase, EC 2.7.7.41
   CTP + H+ + 1,2-diisopentadecanoyl-sn-glycerol 3-phosphate (13-methyl-tetradecanoyl, iso-C15) → CDP-1,2-diisopentadecanoylglycerol (13-methyl-tetradecanoyl, iso-C15) + Diphosphate  (cytoplasm)
   Genes: FD51_RS00745

74. isopentadecanoyl-CDPdiacylglycerolsn-glycerol-3-phosphate 3-phosphatidyltransferase, EC 2.7.8.5
   CDP-1,2-diisopentadecanoylglycerol (13-methyl-tetradecanoyl, iso-C15) + Glycerol 3-phosphate → CMP + H+ + Phosphatidylglycerophosphate (13-methyltetradecanoyl, iso-C15)  (cytoplasm)
   Genes: FD51_RS04175

75. isohexadecanoyl-glycerol-3-phosphate O-acyltransferase, EC 2.3.1.15
   Glycerol 3-phosphate + H+ + fa6coa,Iso-C16:0 CoA Isohexadecanoyl-CoA → 1-isohexadecanoyl-sn-glycerol 3-phosphate (14-methyl-pentadecanoyl, iso-C16) + CoA  (cytoplasm)
   Genes: FD51_RS01465 and FD51_RS00580

76. isohexadecanoyl-1-acylglycerol-3-phosphate O-acyltransferase, EC 2.3.1.51
   1-isohexadecanoyl-sn-glycerol 3-phosphate (14-methyl-pentadecanoyl, iso-C16) + fa6coa,Iso-C16:0 CoA Isohexadecanoyl-CoA → CoA + H+ + 1,2-diisohexadecanoyl-sn-glycerol 3-phosphate (14-methyl-pentadecanoyl, iso-C16)  (cytoplasm)
   Genes: FD51_RS00705

77. isohexadecanoyl-phosphatidate cytidylyltransferase, EC 2.7.7.41
   CTP + H+ + 1,2-diisohexadecanoyl-sn-glycerol 3-phosphate (14-methyl-pentadecanoyl, iso-C16) → CDP-1,2-diisohexadecanoylglycerol (14-methyl-pentadecanoyl, iso-C16) + Diphosphate  (cytoplasm)
   Genes: FD51_RS00745

78. isohexadecanoyl-CDPdiacylglycerolsn-glycerol-3-phosphate 3-phosphatidyltransferase, EC 2.7.8.5
   CDP-1,2-diisohexadecanoylglycerol (14-methyl-pentadecanoyl, iso-C16) + Glycerol 3-phosphate → CMP + H+ + Phosphatidylglycerophosphate (14-methylpentadecanoyl, iso-C16)  (cytoplasm)
   Genes: FD51_RS04175

79. isoheptadecanoyl-glycerol-3-phosphate O-acyltransferase, EC 2.3.1.15
   Glycerol 3-phosphate + fa11coa, Iso-C17:0 CoA Isoheptadecanoyl-CoA → 1-isoheptadecanoyl-sn-glycerol 3-phosphate (15-methyl-hexadecanoyl, iso-C17) + CoA  (cytoplasm)
   Genes: FD51_RS00580 and FD51_RS01465

80. isoheptadecanoyl-1-acylglycerol-3-phosphate O-acyltransferase, EC 2.3.1.51
   1-isoheptadecanoyl-sn-glycerol 3-phosphate (15-methyl-hexadecanoyl, iso-C17) + fa11coa, Iso-C17:0 CoA Isoheptadecanoyl-CoA → CoA + 1,2-diisoheptadecanoyl-sn-glycerol 3-phosphate (15-methyl-hexadecanoyl, iso-C17)  (cytoplasm)
   Genes: FD51_RS00705

81. isoheptadecanoyl-phosphatidate cytidylyltransferase, EC 2.7.7.41
   CTP + H+ + 1,2-diisoheptadecanoyl-sn-glycerol 3-phosphate (15-methyl-hexadecanoyl, iso-C17) → CDP-1,2-diisoheptadecanoylglycerol (15-methyl-hexadecanoyl, iso-C17) + Diphosphate  (cytoplasm)
   Genes: FD51_RS00745

82. isoheptadecanoyl-CDPdiacylglycerolsn-glycerol-3-phosphate 3-phosphatidyltransferase, EC 2.7.8.5
   CDP-1,2-diisoheptadecanoylglycerol (15-methyl-hexadecanoyl, iso-C17) + Glycerol 3-phosphate → CMP + H+ + Phosphatidylglycerophosphate (15-methyl-hexadecanoyl, iso-C17)  (cytoplasm)
   Genes: FD51_RS04175

83. isoheptadecanoyl-Phosphatidylglycerophosphate phosphohydrolase, EC 3.1.3.27
   H2O + Phosphatidylglycerophosphate (15-methyl-hexadecanoyl, iso-C17) → Phosphatidylglycerol (15-methyl-hexadecanoyl, iso-C17) + phosphate  (cytoplasm)

84. isoheptadecanoyl-CDPdiacylglycerol-serine O-phosphatidyltransferase, EC 2.7.8.8
   CDP-1,2-diisoheptadecanoylglycerol (15-methyl-hexadecanoyl, iso-C17) + L-serine → CMP + H+ + Phosphatidylserine (15-methyl-hexadecanoyl, iso-C17)  (cytoplasm)

85. isoheptadecanoyl-phosphatidylserine decarboxylase, EC 4.1.1.65
   H+ + Phosphatidylserine (15-methyl-hexadecanoyl, iso-C17) → CO2 + Phosphatidylethanolamine (15-methyl-hexadecanoyl, iso-C17)  (cytoplasm)

86. glycerol-3-phosphate cytidylyltransferase, EC 2.7.7.39
   CTP + Glycerol 3-phosphate + H+ → CDPglycerol + Diphosphate  (cytoplasm)

87. Glycerol-3-Phosphate Dehydrogenase (NAD), EC 1.1.1.94
   Glycerol 3-phosphate + NAD+ ⇌ Dihydroxyacetone phosphate + H+ + NADH  (cytoplasm)
   Genes: FD51_RS04305

88. glycerol-3-phosphate dehydrogenase (NADP), EC 1.1.1.94
   Glycerol 3-phosphate + NADP+ → Dihydroxyacetone phosphate + H+ + NADPH  (cytoplasm)
   Genes: FD51_RS04305

89. glycerol-3-phosphate dehydrogenase (ubiquinone-8), EC 1.1.99.5
   Glycerol 3-phosphate + Ubiquinone-8 → Dihydroxyacetone phosphate + Ubiquinol-8  (cytoplasm)
   Genes: FD51_RS06375

90. glycerol-3-phosphate dehydrogenase (menaquinone-8), EC 1.1.99.5
   Glycerol 3-phosphate + Menaquinone 8 → Dihydroxyacetone phosphate + Menaquinol 8  (cytoplasm)
   Genes: FD51_RS06375

91. glycerol-3-phosphate dehydrogenase (demethylmenaquinone-8), EC 1.1.99.5
   2-Demethylmenaquinone 8 + Glycerol 3-phosphate → 2-Demethylmenaquinol 8 + Dihydroxyacetone phosphate  (cytoplasm)
   Genes: FD51_RS06375

92. glycerol 3 phosphate dehydrogenase FAD, EC 1.1.5.3
   FAD + Glycerol 3-phosphate → Dihydroxyacetone phosphate + FADH2  (cytoplasm)
   Genes: FD51_RS06375

93. Phosphatidylserine syntase (n-C18:0), EC 2.7.8.8
   CDP-1,2-dioctadecanoylglycerol + L-serine → CMP + H+ + phosphatidylserine (dioctadecanoyl, n-C18:0)  (cytoplasm)

94. Phosphatidylserine decarboxylase (n-C18:0), EC 4.1.1.65
   H+ + phosphatidylserine (dioctadecanoyl, n-C18:0) → CO2 + phosphatidylethanolamine (dioctadecanoyl, n-C18:0)  (cytoplasm)

95. apolipoprotein N acyl transferase, EC 2.3.1.-
   Acetyl-CoA + H2O + 2,3,4,5-Tetrahydrodipicolinate ⇌ N Acetyl L 2 amino 6 oxopimelate + CoA  (cytoplasm)
   Genes: FD51_RS03610

96. diacylglycerol kinase (n-C12:0), EC 2.7.1.107
   1,2-Diacyl-sn-glycerol (didodecanoyl, n-C12:0) + ATP → ADP + H+ + 1,2-didodecanoyl-sn-glycerol 3-phosphate  (cytoplasm)
   Genes: FD51_RS01010

97. diacylglycerol kinase (n-C14:0), EC 2.7.1.107
   1,2-Diacyl-sn-glycerol (ditetradecanoyl, n-C14:0) + ATP → ADP + H+ + 1,2-ditetradecanoyl-sn-glycerol 3-phosphate  (cytoplasm)
   Genes: FD51_RS01010

98. diacylglycerol kinase (n-C14:1), EC 2.7.1.107
   1,2-Diacyl-sn-glycerol (ditetradec-7-enoyl, n-C14:1) + ATP → ADP + H+ + 1,2-ditetradec-7-enoyl-sn-glycerol 3-phosphate  (cytoplasm)
   Genes: FD51_RS01010

99. diacylglycerol kinase (n-C16:0), EC 2.7.1.107
   1,2-Diacyl-sn-glycerol (dihexadecanoyl, n-C16:0) + ATP → ADP + H+ + 1,2-dihexadecanoyl-sn-glycerol 3-phosphate  (cytoplasm)
   Genes: FD51_RS01010

100. diacylglycerol kinase (n-C16:1), EC 2.7.1.107
   1,2-Diacyl-sn-glycerol (dihexadec-9-enoyl, n-C16:1) + ATP → ADP + H+ + 1,2-dihexadec-9-enoyl-sn-glycerol 3-phosphate  (cytoplasm)
   Genes: FD51_RS01010

101. diacylglycerol kinase (n-C18:0), EC 2.7.1.107
   1,2-Diacyl-sn-glycerol (dioctadecanoyl, n-C18:0) + ATP → ADP + H+ + 1,2-dioctadecanoyl-sn-glycerol 3-phosphate  (cytoplasm)
   Genes: FD51_RS01010

102. diacylglycerol kinase (n-C18:1), EC 2.7.1.107
   1,2-Diacyl-sn-glycerol (dioctadec-11-enoyl, n-C18:1) + ATP → ADP + H+ + 1,2-dioctadec-11-enoyl-sn-glycerol 3-phosphate  (cytoplasm)
   Genes: FD51_RS01010

103. Glycerophosphodiester Phosphodiesterase (Glycerophosphocholine), EC 3.1.4.2, 3.1.4.46
   sn-Glycero-3-phosphocholine + H2O → Choline + Glycerol 3-phosphate + H+  (cytoplasm)
   Genes: FD51_RS07550 or FD51_RS09440 or FD51_RS12600

104. Glycerophosphodiester phosphodiesterase (Glycerophosphoethanolamine), EC 3.1.4.46
   sn-Glycero-3-phosphoethanolamine + H2O → Ethanolamine + Glycerol 3-phosphate + H+  (cytoplasm)
   Genes: FD51_RS09440 or FD51_RS12600 or FD51_RS07550

105. Glycerophosphodiester phosphodiesterase (Glycerophosphoglycerol), EC 3.1.4.46
   Glycerophosphoglycerol + H2O → Glycerol 3-phosphate + Glycerol + H+  (cytoplasm)
   Genes: FD51_RS12600 or FD51_RS09440 or FD51_RS07550

106. anteisoheptadecanoyl-Diacylglycerol kinase, EC 2.7.1.107
   1,2-Dianteisoheptadecanoyl-sn-glycerol + ATP → ADP + H+ + 1,2-dianteisoheptadecanoyl-sn-glycerol 3-phosphate (14-methyl-hexadecanoyl, anteiso-C17)  (cytoplasm)
   Genes: FD51_RS01010

107. anteisopentadecanoyl-Diacylglycerol kinase, EC 2.7.1.107
   1,2-Dianteisopentadecanoyl-sn-glycerol + ATP → ADP + H+ + 1,2-dianteisopentadecanoyl-sn-glycerol 3-phosphate (12-methyl-tetradecanoyl, anteiso-C15)  (cytoplasm)
   Genes: FD51_RS01010

108. isoheptadecanoyl-Diacylglycerol kinase, EC 2.7.1.107
   1,2-Diisoheptadecanoyl-sn-glycerol + ATP → ADP + H+ + 1,2-diisoheptadecanoyl-sn-glycerol 3-phosphate (15-methyl-hexadecanoyl, iso-C17)  (cytoplasm)
   Genes: FD51_RS01010

109. isohexadecanoyl-Diacylglycerol kinase, EC 2.7.1.107
   1,2-Diisohexadecanoyl-sn-glycerol + ATP → ADP + H+ + 1,2-diisohexadecanoyl-sn-glycerol 3-phosphate (14-methyl-pentadecanoyl, iso-C16)  (cytoplasm)
   Genes: FD51_RS01010

110. isopentadecanoyl-Diacylglycerol kinase, EC 2.7.1.107
   1,2-Diisopentadecanoyl-sn-glycerol + ATP → ADP + H+ + 1,2-diisopentadecanoyl-sn-glycerol 3-phosphate (13-methyl-tetradecanoyl, iso-C15)  (cytoplasm)
   Genes: FD51_RS01010

111. isotetradecanoyl-Diacylglycerol kinase, EC 2.7.1.107
   1,2-Diisotetradecanoyl-sn-glycerol + ATP → ADP + H+ + 1,2-diisotetradecanoyl-sn-glycerol 3-phosphate (12-methyl-tridecanoyl, iso-C14)  (cytoplasm)
   Genes: FD51_RS01010

Subsystem: Glycerophospholipid metabolism